Transport in Methanoregula boonei 6A8
Subsystem of KBase model GCF_000017625.1, a genome-scale metabolic model of Methanoregula boonei 6A8. It holds 41 reactions and 23 genes.
The model file names no subsystems; reactions are grouped by the subsystem or pathway that their identifiers have in BiGG, VMH, KEGG or MetaCyc, so a group may be only a fragment of its pathway.

reaction | equation | compartment | EC | gene rule | PMID
Lead (Pb+2) ABC transporter | H2O [cytosol] + ATP [cytosol] + Pb [cytosol] → ADP [cytosol] + Phosphate [cytosol] + H+ [cytosol] + Pb [extracellular space] | several | - | MBOO_RS04115 and MBOO_RS07850 and MBOO_RS06570 | -
oligopeptide-transporting ATPase | H2O [cytosol] + ATP [cytosol] + L-alanylglycine [extracellular space] → ADP [cytosol] + Phosphate [cytosol] + H+ [cytosol] + L-alanylglycine [cytosol] | several | 3.6.3.23, 3.A.1.5.- | MBOO_RS12440 or MBOO_RS12430 or MBOO_RS12420 | -
Dipeptide transport via ABC system (ala-thr) | H2O [cytosol] + ATP [cytosol] + ala-L-Thr-L [extracellular space] → ADP [cytosol] + Phosphate [cytosol] + H+ [cytosol] + ala-L-Thr-L [cytosol] | several | 3.A.1.5.- | MBOO_RS12440 or MBOO_RS12430 or MBOO_RS12420 | -
phosphate ABC transporter permease protein | PPi [cytosol] + H+ [cytosol] → PPi [extracellular space] + H+ [extracellular space] | several | - | MBOO_RS03980 and MBOO_RS03970 | -
Dipeptide transport via ABC system (ala-glu) | H2O [cytosol] + ATP [cytosol] + ala-L-glu-L [extracellular space] → ADP [cytosol] + Phosphate [cytosol] + H+ [cytosol] + ala-L-glu-L [cytosol] | several | 3.A.1.5.- | MBOO_RS12440 or MBOO_RS12430 or MBOO_RS12420 | -
oligopeptide-transporting ATPase | H2O [cytosol] + ATP [cytosol] + Cys-Gly [extracellular space] → ADP [cytosol] + Phosphate [cytosol] + H+ [cytosol] + Cys-Gly [cytosol] | several | 3.6.3.23, 3.A.1.5.- | MBOO_RS12440 or MBOO_RS12430 or MBOO_RS12420 | -
Ammonia transport via diffusion | NH3 [extracellular space] ⇌ NH3 [cytosol] | several | - | MBOO_RS08800 and MBOO_RS08795 | -
nickel transport via ABC system | H2O [cytosol] + ATP [cytosol] + Ni2+ [extracellular space] → ADP [cytosol] + Phosphate [cytosol] + H+ [cytosol] + Ni2+ [cytosol] | several | 3.6.3.24, 7.2.2.i | MBOO_RS05095 | -
oligopeptide-transporting ATPase | H2O [cytosol] + ATP [cytosol] + Gly-Met [extracellular space] → ADP [cytosol] + Phosphate [cytosol] + H+ [cytosol] + Gly-Met [cytosol] | several | 3.6.3.23, 3.A.1.5.- | MBOO_RS12440 or MBOO_RS12430 or MBOO_RS12420 | -
oligopeptide-transporting ATPase | H2O [cytosol] + ATP [cytosol] + ala-L-asp-L [extracellular space] → ADP [cytosol] + Phosphate [cytosol] + H+ [cytosol] + ala-L-asp-L [cytosol] | several | 3.6.3.23, 3.A.1.5.- | MBOO_RS12440 or MBOO_RS12430 or MBOO_RS12420 | -
Gly-Phe ABC transporters | H2O [cytosol] + ATP [cytosol] + Gly-Phe [extracellular space] → ADP [cytosol] + Phosphate [cytosol] + H+ [cytosol] + Gly-Phe [cytosol] | several | 3.A.1.5.- | MBOO_RS12440 or MBOO_RS12430 or MBOO_RS12420 | -
Gly-Cys ABC transporters | H2O [cytosol] + ATP [cytosol] + Gly-Cys [extracellular space] → ADP [cytosol] + Phosphate [cytosol] + H+ [cytosol] + Gly-Cys [cytosol] | several | 3.A.1.5.- | MBOO_RS12440 or MBOO_RS12430 or MBOO_RS12420 | -
oligopeptide-transporting ATPase | H2O [cytosol] + ATP [cytosol] + Gly-Gln [extracellular space] → ADP [cytosol] + Phosphate [cytosol] + H+ [cytosol] + Gly-Gln [cytosol] | several | 3.6.3.23, 3.A.1.5.- | MBOO_RS12440 or MBOO_RS12430 or MBOO_RS12420 | -
ATP phosphohydrolase (vitamin B12-importing) | H2O [cytosol] + ATP [cytosol] + Vitamin B12r [extracellular space] → ADP [cytosol] + Phosphate [cytosol] + H+ [cytosol] + Vitamin B12r [cytosol] | several | 3.6.3.33 | MBOO_RS05145 and MBOO_RS05160 and MBOO_RS05165 | -
Arsenate transporter | Arsenate [cytosol] → Arsenate [extracellular space] | several | - | MBOO_RS04185 and MBOO_RS04170 | -
Inorganic phosphate transporter | Phosphate [cytosol] + H+ [cytosol] → Phosphate [extracellular space] + H+ [extracellular space] | several | 2.A.20.-.- | MBOO_RS03980 and MBOO_RS03970 | -
ZN2t4 | Zn2+ [cytosol] + H+ [extracellular space] + K+ [extracellular space] ⇌ Zn2+ [extracellular space] + H+ [cytosol] + K+ [cytosol] | several | - | MBOO_RS05110 | -
L-tryptophan transport in via proton symport | L-Tryptophan [extracellular space] + H+ [extracellular space] ⇌ L-Tryptophan [cytosol] + H+ [cytosol] | several | 2.A.3.1.- | MBOO_RS06825 | -
Gly-Try ABC transporters | H2O [cytosol] + ATP [cytosol] + Gly-Tyr [extracellular space] → ADP [cytosol] + Phosphate [cytosol] + H+ [cytosol] + Gly-Tyr [cytosol] | several | 3.A.1.5.- | MBOO_RS12440 or MBOO_RS12430 or MBOO_RS12420 | -
cobalt transport in/out via permease (no H+) | Co2+ [cytosol] ⇌ Co2+ [extracellular space] | several | - | MBOO_RS06360 | -
chlorideion transport out via diffusion | Cl- [cytosol] ⇌ Cl- [extracellular space] | several | - | MBOO_RS04860 | -
oligopeptide-transporting ATPase | H2O [cytosol] + ATP [cytosol] + Ala-Leu [extracellular space] → ADP [cytosol] + Phosphate [cytosol] + H+ [cytosol] + Ala-Leu [cytosol] | several | 3.6.3.23, 3.A.1.5.- | MBOO_RS12440 or MBOO_RS12430 or MBOO_RS12420 | -
cadminum transport out via antiport | H+ [extracellular space] + K+ [extracellular space] + Cd2+ [cytosol] ⇌ H+ [cytosol] + K+ [cytosol] + Cd2+ [extracellular space] | several | - | MBOO_RS05110 | -
oligopeptide-transporting ATPase | H2O [cytosol] + ATP [cytosol] + gly-asp-L [extracellular space] → ADP [cytosol] + Phosphate [cytosol] + H+ [cytosol] + gly-asp-L [cytosol] | several | 3.6.3.23 | MBOO_RS12440 or MBOO_RS12430 or MBOO_RS12420 | -
nitrate transport in via proton symport | H+ [extracellular space] + Nitrate [extracellular space] ⇌ H+ [cytosol] + Nitrate [cytosol] | several | - | MBOO_RS05215 | -
Dipeptide transport via ABC system (gly-pro-L) | H2O [cytosol] + ATP [cytosol] + gly-pro-L [extracellular space] → ADP [cytosol] + Phosphate [cytosol] + H+ [cytosol] + gly-pro-L [cytosol] | several | 3.A.1.5.- | MBOO_RS12440 or MBOO_RS12430 or MBOO_RS12420 | -
sulfate transport in via proton symport | Sulfate [extracellular space] + H+ [extracellular space] ⇌ Sulfate [cytosol] + H+ [cytosol] | several | 2.A.53.-.- | MBOO_RS11205 | -
Gly-Leu ABC transporters | H2O [cytosol] + ATP [cytosol] + Gly-Leu [extracellular space] → ADP [cytosol] + Phosphate [cytosol] + H+ [cytosol] + Gly-Leu [cytosol] | several | 3.A.1.5.- | MBOO_RS12440 or MBOO_RS12430 or MBOO_RS12420 | -
Biotin ABC transporter | H2O [cytosol] + ATP [cytosol] + BIOT [extracellular space] → ADP [cytosol] + Phosphate [cytosol] + H+ [cytosol] + BIOT [cytosol] | several | - | MBOO_RS09310 | -
O2 transport via diffusion | O2 [extracellular space] ⇌ O2 [cytosol] | several | - | - | -
Vitamin ABC transport | H2O [cytosol] + ATP [cytosol] + Vitamin B12 [extracellular space] → ADP [cytosol] + Phosphate [cytosol] + H+ [cytosol] + Vitamin B12 [cytosol] | several | - | MBOO_RS05145 and MBOO_RS05160 and MBOO_RS05165 | -
Dipeptide transport via ABC system (gly-glu) | H2O [cytosol] + ATP [cytosol] + gly-glu-L [extracellular space] → ADP [cytosol] + Phosphate [cytosol] + H+ [cytosol] + gly-glu-L [cytosol] | several | - | MBOO_RS12440 or MBOO_RS12430 or MBOO_RS12420 | -
oligopeptide-transporting ATPase | H2O [cytosol] + ATP [cytosol] + Ala-Gln [extracellular space] → ADP [cytosol] + Phosphate [cytosol] + H+ [cytosol] + Ala-Gln [cytosol] | several | 3.6.3.23, 3.A.1.5.- | MBOO_RS12440 or MBOO_RS12430 or MBOO_RS12420 | -
Dipeptide transport via ABC system (met-ala) | H2O [cytosol] + ATP [cytosol] + met-L-ala-L [extracellular space] → ADP [cytosol] + Phosphate [cytosol] + H+ [cytosol] + met-L-ala-L [cytosol] | several | 3.A.1.5.- | MBOO_RS12440 or MBOO_RS12430 or MBOO_RS12420 | -
Dipeptide transport via ABC system (gly-asn) | H2O [cytosol] + ATP [cytosol] + gly-asn-L [extracellular space] → ADP [cytosol] + Phosphate [cytosol] + H+ [cytosol] + gly-asn-L [cytosol] | several | 3.A.1.5.- | MBOO_RS12440 or MBOO_RS12430 or MBOO_RS12420 | -
oligopeptide-transporting ATPase | H2O [cytosol] + ATP [cytosol] + Ala-His [extracellular space] → ADP [cytosol] + Phosphate [cytosol] + H+ [cytosol] + Ala-His [cytosol] | several | 3.6.3.23, 3.A.1.5.- | MBOO_RS12440 or MBOO_RS12430 or MBOO_RS12420 | -
CO2 transporter via diffusion | CO2 [extracellular space] ⇌ CO2 [cytosol] | several | - | - | -
Copper transport via ABC system | H2O [cytosol] + ATP [cytosol] + Cu2+ [extracellular space] → ADP [cytosol] + Phosphate [cytosol] + Cu2+ [cytosol] + H+ [cytosol] | several | - | MBOO_RS04115 and MBOO_RS07850 and MBOO_RS06570 | -
Copper-transporting ATPase | H2O [cytosol] + ATP [cytosol] + Cu2+ [cytosol] → ADP [cytosol] + Phosphate [cytosol] + Cu2+ [extracellular space] + H+ [cytosol] | several | 3.6.3.-, 3.6.3.4, 3.A.3.-.- | MBOO_RS04115 and MBOO_RS07850 and MBOO_RS06570 | -
Mg2+-importing ATPase | H2O [cytosol] + ATP [cytosol] + Mg [extracellular space] → ADP [cytosol] + Phosphate [cytosol] + H+ [cytosol] + Mg [cytosol] | several | 3.6.3.2, 7.2.2.m | - | -
magnesium transport in/out via permease (no H+) | Mg [cytosol] ⇌ Mg [extracellular space] | several | 1.A.35.-.- | MBOO_RS06360 | -

Genes: MBOO_RS04115, MBOO_RS07850, MBOO_RS06570, MBOO_RS12440, MBOO_RS12430, MBOO_RS12420, MBOO_RS03980, MBOO_RS03970, MBOO_RS08800, MBOO_RS08795, MBOO_RS05095, MBOO_RS05145, MBOO_RS05160, MBOO_RS05165, MBOO_RS04185, MBOO_RS04170, MBOO_RS05110, MBOO_RS06825, MBOO_RS06360, MBOO_RS04860, MBOO_RS05215, MBOO_RS11205, MBOO_RS09310